Siroheme biosynthesis in Parasporobacterium paucivorans DSM 15970

Class: Porphyrin-containing compound metabolism. Proteins placed by automatic annotation (unreviewed entries).

Sub-pathway: sirohydrochlorin from precorrin-2
Step 1 of 1: precorrin-2 dehydrogenase (EC 1.3.1.76). Genes: SAMN02745691_00793 (A0A1M6DSK8)
  precorrin-2 + NAD(+) = sirohydrochlorin + NADH + 2 H(+) [RHEA:15613]
